Glycogen biosynthesis in Tsukamurella pulmonis

Class: Glycan biosynthesis. Proteins placed by automatic annotation (unreviewed entries).

Member: glucose-1-phosphate adenylyltransferase (EC 2.7.7.27). Genes: glgC (SAMN04489765_1469, A0A1H1D068)
  alpha-D-glucose 1-phosphate + ATP + H(+) = ADP-alpha-D-glucose + diphosphate [RHEA:12120]
Other members. Genes: glgB (SAMN04489765_1579, A0A1H1D6Z6)
